Organism: Zea mays Ky21
Source: MaizeGDB_E2P2_Ky21 E2P2 pathway table (computationally predicted pathway/genome database)

Steps:
1. nicotinamide + H2O => ammonium + nicotinate (EC 3.5.1.19)
   enzyme: nicotinamidase, encoded by Zm00031ab056840, Zm00031ab079690, Zm00031ab190990, Zm00031ab225390, Zm00031ab247140, Zm00031ab257050, Zm00031ab265990
   follows step 5
2. nicotinate + 5-phospho-α-D-ribose 1-diphosphate + ATP + H2O => β-nicotinate D-ribonucleotide + diphosphate + ADP + phosphate (EC 6.3.4.21)
   enzyme: nicotinate phosphoribosyltransferase, encoded by Zm00031ab066330, Zm00031ab085820, Zm00031ab440230
3. β-nicotinate D-ribonucleotide + ATP + H+ => nicotinate adenine dinucleotide + diphosphate (EC 2.7.7.18)
   enzyme: nicotinate-nucleotide adenylyltransferase, encoded by Zm00031ab199030
4. ATP + nicotinate adenine dinucleotide + L-glutamine + H2O => H+ + L-glutamate + AMP + diphosphate + NAD+ (EC 6.3.5.1)
   enzyme: NAD(+) synthase (glutamine-hydrolyzing), encoded by Zm00031ab098750
5. a [histone]-N6-acetyl-L-lysine + NAD+ + H2O => a [histone]-L-lysine + 2''-O-acetyl-ADP-ribose + nicotinamide (EC 2.3.1.286)
   no enzyme is linked to this step in the database

Genes (12): Zm00031ab056840, Zm00031ab079690, Zm00031ab190990, Zm00031ab225390, Zm00031ab247140, Zm00031ab257050, Zm00031ab265990, Zm00031ab066330, Zm00031ab085820, Zm00031ab440230, Zm00031ab199030, Zm00031ab098750

Pathway name: NAD salvage pathway V (PNC V cycle)

Identifier: PWY3O-4107
Synonyms: Preiss-Handler pathway
Pathway class: NAD Biosynthesis
Linked pathways: β-nicotinate D-ribonucleotide -> NAD de novo biosynthesis II (from tryptophan) -> nicotinate riboside salvage pathway I; nicotinamide -> nicotinamide riboside salvage pathway II; NAD+ -> NAD salvage pathway IV (from nicotinamide riboside)
Evidence in the reference record: computational
References: PMID 11884393

Summary (from the reference record of this pathway):
Nicotinamide adenine dinucleotide (NAD) is an essential cofactor for cellular redox reactions and energy metabolism. NAD also has been shown to be an important substrate in a variety of biological processes, including transcriptional regulation, DNA repair, calcium-dependent signaling pathways, calorie-restriction-mediated life-span extension and age-associated diseases [PMID 12736687, 12648681]. NAD appears to affect these processes by regulating the Sir2p family of NAD-dependent deacetylases (Sirtuins) [PMID 12648681]. 

There are a number of pathways for NAD biosynthesis. In yeast and most other organisms, the two major pathways are de novo synthesis of NAD (the de novo pathway) and regeneration of NAD from its nicotinamide degradation products (the NAD salvage pathway) [PMID 12972620, 12648681]. NAD is synthesized de novo from tryptophan via kynurenine [PMID 12972620]. In this pathway tryptophan is converted to nicotinic acid mononucleotide (NAMN) in 6 enzymatic steps (catalyzed by Bna1-2p, and Bna4-7p) and one non-enzymatic step [PMID 12972620]. At NAMN the de novo pathway converges with the NAD salvage pathway and the last two steps to NAD are shared [PMID 12972620, 12648681]. In the yeast NAD salvage pathway, the vitamin precursors nicotinamide and nicotinic acid are converted to NAMN, the point of convergence with the de novo pathway [PMID 12648681]. The steps from nicotinic acid to NAD were elucidated by Preiss and Handler and are sometimes referred to as the Preiss-Handler pathway [PMID 13416279, 13563526]. Yeast can also import extracellular nicotinic acid into the cell by the permease Tna1p and then convert it into NAD via the Preiss-Handler pathway [PMID 12648681].

There are four additional pathways for synthesizing NAD in yeast: two salvage pathways from the vitamin precursor nicotinamide riboside (NR) and two salvage pathways from nicotinic acid riboside (NaR) [PMID 15137942, 17482543, 17914902]. Three of these salvage pathways converge first with the NAD salvage pathway and then with the de novo pathway, while the fourth, the NR salvage pathway I, is independent of both of these pathways. In the NR salvage pathway I, NR is phosphorylated to nicotinamide mononucleotide by the kinase Nrk1p, and then adenylated to NAD by Nma1p or Nma2p [PMID 15137942]. Bacteria such as Haemophilus influenza that lack the enzymes of the de novo and Preiss-Handler pathway can synthesize NAD from NR and nicotinamide mononucleotide as well [PMID 15137942]. Humans also appear to have this NR salvage pathway [PMID 15137942]. Yeast have a second NR salvage pathway (NR salvage pathway II) that is independent of Nrk1p; in NR salvage pathway II NR is split into a ribosyl product and nicotinamide, which is subsequently converted to NAD via enzymes of the NAD salvage pathway and de novo pathway [PMID 17482543]. The initial steps in the two NaR salvage pathways are similar to those of the NR salvage pathways and are catalyzed by the same enzymes; Nrk1p catalyzes the first step in the NR and NaR salvage pathways I and Urh1p and Pnp1p catalyze the first steps of the NR and NaR salvage pathways II [PMID 17914902].
